Organism: Dioscorea dumetorum
Source: MapMan bin assignment (PLAZA 5.0)

Genes assigned to this bin (2):
- DDU613G0400
- DDU879G0325

MapMan bin: Protein modification > targeting peptide maturation > endomembrane system > site-2 protease (S2P)
Identifier: 18.11.1.3
Parent bin: Protein modification > targeting peptide maturation > endomembrane system
